# Tyrosine metabolism - Paraburkholderia hospita
KEGG pathway phs00350
Organism: Paraburkholderia hospita (Prokaryotes > Bacteria > Betaproteobacteria > Paraburkholderia)
The steps and any description are KEGG's general ones. This genome's genes are matched to them by orthology.
Class: Metabolism > Amino acid metabolism

Tyrosine degradation, tyrosine => homogentisate (module M00044, complete in this genome):
(1) L-Tyrosine <=> 3-(4-Hydroxyphenyl)pyruvate. L-Tyrosine + 2-Oxoglutarate <=> 3-(4-Hydroxyphenyl)pyruvate + L-Glutamate (R00734, EC 2.6.1.1, 2.6.1.57, 2.6.1.9). Catalysed by aspartate aminotransferase: C2L64_20850, C2L64_40670; histidinol-phosphate aminotransferase: C2L64_01740, C2L64_16425, C2L64_04125; aromatic-amino-acid transaminase: C2L64_25695, C2L64_11175.
(2) 3-(4-Hydroxyphenyl)pyruvate => Homogentisate. 3-(4-Hydroxyphenyl)pyruvate + Oxygen <=> Homogentisate + CO2 (R02521, EC 1.13.11.27). Catalysed by 4-hydroxyphenylpyruvate dioxygenase: C2L64_31300, hppD (C2L64_17030).
(3) Homogentisate => 4-Maleylacetoacetate. Homogentisate + Oxygen <=> 4-Maleylacetoacetate (R02519, EC 1.13.11.5). Catalysed by homogentisate 1,2-dioxygenase: C2L64_14550, C2L64_49110, C2L64_23690, C2L64_23775.
(4) 4-Maleylacetoacetate <=> 4-Fumarylacetoacetate (R03181, EC 5.2.1.2). Catalysed by maleylacetoacetate isomerase: maiA (C2L64_01715).
(5) 4-Fumarylacetoacetate => Acetoacetate + Fumarate. Acetoacetate + Fumarate <=> 4-Fumarylacetoacetate + H2O (R01364, EC 3.7.1.2). Catalysed by fumarylacetoacetase: fahA (C2L64_34790), fahA (C2L64_24525), fahA (C2L64_14545), fahA (C2L64_49105); fumarylacetoacetate (FAA) hydrolase: C2L64_01250.

Homoprotocatechuate degradation, homoprotocatechuate => 2-oxohept-3-enedioate (module M00533, complete in this genome):
(1) 3,4-Dihydroxyphenylacetate <=> 2-Hydroxy-5-carboxymethylmuconate semialdehyde. 3,4-Dihydroxyphenylacetate + Oxygen <=> 2-Hydroxy-5-carboxymethylmuconate semialdehyde (R03303, EC 1.13.11.15). Catalysed by 3,4-dihydroxyphenylacetate 2,3-dioxygenase: hpaD (C2L64_36780).
(2) 2-Hydroxy-5-carboxymethylmuconate semialdehyde <=> 5-Carboxymethyl-2-hydroxymuconate. 2-Hydroxy-5-carboxymethylmuconate semialdehyde + NAD+ + H2O <=> 5-Carboxymethyl-2-hydroxymuconate + NADH + H+ (R04418, EC 1.2.1.60). Catalysed by 5-carboxymethyl-2-hydroxymuconic-semialdehyde dehydrogenase: hpaE (C2L64_36775).
(3) 5-Carboxymethyl-2-hydroxymuconate <=> 5-Carboxy-2-oxohept-3-enedioate (R04379, EC 5.3.3.10). Catalysed by 5-carboxymethyl-2-hydroxymuconate isomerase: C2L64_36785.
(4) 5-Carboxy-2-oxohept-3-enedioate => 2-Hydroxyhepta-2,4-dienedioate. 5-Carboxy-2-oxohept-3-enedioate <=> 2-Hydroxyhepta-2,4-dienedioate + CO2 (R04380, EC 4.1.1.68). Catalysed by 5-oxopent-3-ene-1,2,5-tricarboxylate decarboxylase / 2-hydroxyhepta-2,4-diene-1,7-dioate isomerase: C2L64_36765, C2L64_36770.
(5) 2-Hydroxyhepta-2,4-dienedioate <=> 2-Oxohept-3-enedioate. 2-Oxohept-3-enedioate <=> 2-Hydroxyhepta-2,4-dienedioate (R04134, EC 5.3.3.-). Catalysed by 5-oxopent-3-ene-1,2,5-tricarboxylate decarboxylase / 2-hydroxyhepta-2,4-diene-1,7-dioate isomerase: C2L64_36765, C2L64_36770.

Further reactions:
  L-Tyrosine => 3,4-Dihydroxy-L-phenylalanine. L-Tyrosine + Oxygen <=> 3,4-Dihydroxy-L-phenylalanine + H2O (R00731, EC 1.14.18.1). Catalysed by tyrosinase: C2L64_14670.
  3,4-Dihydroxyphenylacetaldehyde => 3,4-Dihydroxyphenylacetate. 3,4-Dihydroxyphenylacetaldehyde + NAD+ + H2O <=> 3,4-Dihydroxyphenylacetate + NADH + H+ (R03300, EC 1.2.1.39). Catalysed by phenylacetaldehyde dehydrogenase: C2L64_30160, C2L64_30740, C2L64_49160, C2L64_33705, C2L64_49740.
  5,6-Dihydroxyindole => Indole-5,6-quinone. 2 5,6-Dihydroxyindole + Oxygen <=> 2 Indole-5,6-quinone + 2 H2O (R04884, EC 1.14.18.1). Catalysed by tyrosinase: C2L64_14670.
  Tyramine => 4-Hydroxyphenylacetaldehyde. Tyramine + H2O + Oxygen <=> 4-Hydroxyphenylacetaldehyde + Ammonia + Hydrogen peroxide (R02382, EC 1.4.3.4). Catalysed by monoamine oxidase: C2L64_21250.
  4-Hydroxyphenylacetaldehyde <=> 4-Hydroxyphenylacetate. 4-Hydroxyphenylacetaldehyde + NAD+ + H2O <=> 4-Hydroxyphenylacetate + NADH + H+ (R02695, EC 1.2.1.39). Catalysed by phenylacetaldehyde dehydrogenase: C2L64_30160, C2L64_30740, C2L64_49160, C2L64_33705, C2L64_49740.
  2,5-Dihydroxybenzoate => Maleylpyruvate. 2,5-Dihydroxybenzoate + Oxygen <=> Maleylpyruvate (R02656, EC 1.13.11.4). Catalysed by gentisate 1,2-dioxygenase: C2L64_30170, C2L64_49380.
  3-Fumarylpyruvate => Pyruvate + Fumarate. 3-Fumarylpyruvate + H2O <=> Fumarate + Pyruvate (R01085, EC 3.7.1.20). Catalysed by fumarylpyruvate hydrolase: C2L64_01710.
  4-Hydroxyphenylacetate => 3,4-Dihydroxyphenylacetate. 4-Hydroxyphenylacetate + Oxygen + NADH + H+ <=> 3,4-Dihydroxyphenylacetate + NAD+ + H2O (R02698, EC 1.14.14.9). Catalysed by flavin reductase (NADH): hpaC (C2L64_07300), hpaC (C2L64_36225).
  L-Tyrosine => Dopaquinone. 3,4-Dihydroxy-L-phenylalanine + L-Tyrosine + Oxygen <=> Dopaquinone + 3,4-Dihydroxy-L-phenylalanine + H2O (R02078, EC 1.14.18.1). Catalysed by tyrosinase: C2L64_14670.
  2-Hydroxyhepta-2,4-dienedioate => 2,4-Dihydroxyhept-2-enedioate. 2-Hydroxyhepta-2,4-dienedioate + H2O <=> 2,4-Dihydroxyhept-2-enedioate (R06897, EC 4.2.1.-). Catalysed by 2-oxo-hept-3-ene-1,7-dioate hydratase: hpaH (C2L64_36790).
  2,4-Dihydroxyhept-2-enedioate => Succinate semialdehyde. Succinate semialdehyde + Pyruvate <=> 2,4-Dihydroxyhept-2-enedioate (R01647, EC 4.1.2.52). Catalysed by 4-hydroxy-2-oxoheptanedioate aldolase: C2L64_25465.
  Succinate semialdehyde => Succinate. Succinate semialdehyde + NAD+ + H2O <=> Succinate + NADH + H+ (R00713, EC 1.2.1.16). Catalysed by succinate-semialdehyde dehydrogenase / glutarate-semialdehyde dehydrogenase: gabD (C2L64_21470), gabD (C2L64_32360), gabD (C2L64_36965), gabD (C2L64_50655), C2L64_29375, C2L64_25645, C2L64_23770.
  Succinate semialdehyde => Succinate. Succinate semialdehyde + NADP+ + H2O <=> Succinate + NADPH + H+ (R00714, EC 1.2.1.16, 1.2.1.79). Catalysed by succinate-semialdehyde dehydrogenase / glutarate-semialdehyde dehydrogenase: gabD, C2L64_29375, C2L64_25645, C2L64_23770.
  2-Oxohept-3-enedioate => 2,4-Dihydroxyhept-2-enedioate. 2-Oxohept-3-enedioate + H2O <=> 2,4-Dihydroxyhept-2-enedioate (R04132, EC 4.2.1.-). Catalysed by 2-oxo-hept-3-ene-1,7-dioate hydratase: hpaH.
  Dopamine => 3,4-Dihydroxyphenylacetaldehyde. Dopamine + H2O + Oxygen <=> 3,4-Dihydroxyphenylacetaldehyde + Ammonia + Hydrogen peroxide (R04300, EC 1.4.3.4). Catalysed by monoamine oxidase: C2L64_21250.
  3-Methoxytyramine => 3-Methoxy-4-hydroxyphenylacetaldehyde. 3-Methoxytyramine + H2O + Oxygen <=> 3-Methoxy-4-hydroxyphenylacetaldehyde + Hydrogen peroxide + Ammonia (R04890, EC 1.4.3.4). Catalysed by monoamine oxidase: C2L64_21250.
  L-Noradrenaline => 3,4-Dihydroxymandelaldehyde. L-Noradrenaline + H2O + Oxygen <=> 3,4-Dihydroxymandelaldehyde + Ammonia + Hydrogen peroxide (R02532, EC 1.4.3.4). Catalysed by monoamine oxidase: C2L64_21250.
  L-Normetanephrine => 3-Methoxy-4-hydroxyphenylglycolaldehyde. L-Normetanephrine + H2O + Oxygen <=> 3-Methoxy-4-hydroxyphenylglycolaldehyde + Ammonia + Hydrogen peroxide (R04893, EC 1.4.3.4). Catalysed by monoamine oxidase: C2L64_21250.
  L-Adrenaline => 3,4-Dihydroxymandelaldehyde. L-Adrenaline + H2O + Oxygen <=> 3,4-Dihydroxymandelaldehyde + Methylamine + Hydrogen peroxide (R02919, EC 1.4.3.4). Catalysed by monoamine oxidase: C2L64_21250.
  L-Metanephrine => 3-Methoxy-4-hydroxyphenylglycolaldehyde. L-Metanephrine + H2O + Oxygen <=> 3-Methoxy-4-hydroxyphenylglycolaldehyde + Hydrogen peroxide + Methylamine (R04894, EC 1.4.3.4). Catalysed by monoamine oxidase: C2L64_21250.
  3-Hydroxyphenylacetate => 3,4-Dihydroxyphenylacetate. 3-Hydroxyphenylacetate + Oxygen + NADH + H+ <=> 3,4-Dihydroxyphenylacetate + NAD+ + H2O (R03299, EC 1.14.14.9). Catalysed by flavin reductase (NADH): hpaC.
  (R)-3-(4-Hydroxyphenyl)lactate <=> 3-(4-Hydroxyphenyl)pyruvate. (R)-3-(4-Hydroxyphenyl)lactate + NAD+ <=> 3-(4-Hydroxyphenyl)pyruvate + NADH + H+ (R03337, EC 1.1.1.237). Catalysed by hydroxycarboxylate dehydrogenase B: C2L64_24685.
  (R)-3-(4-Hydroxyphenyl)lactate <=> 3-(4-Hydroxyphenyl)pyruvate. (R)-3-(4-Hydroxyphenyl)lactate + NADP+ <=> 3-(4-Hydroxyphenyl)pyruvate + NADPH + H+ (R03339, EC 1.1.1.237). Catalysed by hydroxycarboxylate dehydrogenase B: C2L64_24685.
  3,4-Dihydroxyphenylethyleneglycol <=> 3,4-Dihydroxymandelaldehyde. 3,4-Dihydroxyphenylethyleneglycol + NAD+ <=> 3,4-Dihydroxymandelaldehyde + NADH + H+ (R04880, EC 1.1.1.1). Catalysed by S-(hydroxymethyl)glutathione dehydrogenase / alcohol dehydrogenase: C2L64_02675; alcohol dehydrogenase, propanol-preferring: C2L64_31080, C2L64_40325.

Compounds on the reference map, across all species:
Pyruvate; Succinate; L-Tyrosine; Fumarate; Phenol; Acetoacetate; Succinate semialdehyde; 3,4-Dihydroxy-L-phenylalanine; Tyramine; Hydroquinone; Homogentisate; L-Noradrenaline; 2,5-Dihydroxybenzoate; 4-Hydroxyphenylacetate; L-Adrenaline; 4-Coumarate; Dopaquinone; 4-Maleylacetoacetate; 3,5-Diiodo-L-tyrosine; 4-Fumarylacetoacetate; 3,4-Dihydroxyphenylacetate; 3-(4-Hydroxyphenyl)pyruvate; Maleic acid; L-Dopachrome; Thyroxine; Rosmarinate; Maleylpyruvate; N-Methyltyramine; Triiodothyronine; 3-Fumarylpyruvate; 3-Iodo-L-tyrosine; 2-Oxohept-3-enedioate; 4-Chlorophenylacetate; Dopamine; 4-Hydroxyphenylacetaldehyde; (R)-3-(4-Hydroxyphenyl)lactate; 3,4-Dihydroxyphenylacetaldehyde; 3-(3,4-Dihydroxyphenyl)pyruvate; 5-Carboxy-2-oxohept-3-enedioate; 5,6-Dihydroxyindole-2-carboxylate; 5-Carboxymethyl-2-hydroxymuconate; 3-Amino-3-(4-hydroxyphenyl)propanoate; 2-Hydroxy-5-carboxymethylmuconate semialdehyde; 4-(L-Alanin-3-yl)-2-hydroxy-cis,cis-muconate 6-semialdehyde; 5-(L-Alanin-3-yl)-2-hydroxy-cis,cis-muconate 6-semialdehyde; 4-Hydroxyphenylacetyl-CoA; 2-Hydroxy-3-(4-hydroxyphenyl)propenoate; 3,4-Dihydroxyphenylethyleneglycol; 3,4-Dihydroxymandelaldehyde; 5,6-Dihydroxyindole; Indole-5,6-quinone; 3,4-Dihydroxymandelate; 3-Methoxy-4-hydroxyphenylacetaldehyde; Homovanillate; 3-Methoxy-4-hydroxyphenylglycolaldehyde; 3-Methoxy-4-hydroxymandelate; Gentisate aldehyde; 3-Methoxytyramine; L-Metanephrine; L-Normetanephrine; 3-Hydroxyphenylacetate; 3-Methoxy-4-hydroxyphenylethyleneglycol; 4-Hydroxyphenylacetylglutamic acid; p-Hydroxyphenylacetylglycine; 2-Hydroxyhepta-2,4-dienedioate; 2-Carboxy-2,3-dihydro-5,6-dihydroxyindole; 4-Hydroxyphenylethanol; Salidroside; Stizolobate; Stizolobinate; Hordenine; 2,4-Dihydroxyhept-2-enedioate; 3,4-Dihydroxyphenylpropanoate; Cysteinyldopa; Phaeomelanin; Eumelanin; 5,6-Indolequinone-2-carboxylic acid; (R)-3-(3,4-Dihydroxyphenyl)lactate

Modules complete in this genome:
  Tyrosine degradation, tyrosine => homogentisate (M00044)
  Homoprotocatechuate degradation, homoprotocatechuate => 2-oxohept-3-enedioate (M00533)

Related pathways:
  Citrate cycle (TCA cycle); Phenylalanine metabolism; Phenylalanine, tyrosine and tryptophan biosynthesis; Pyruvate metabolism; Dioxin degradation; Butanoate metabolism
